Pathway: DNA replication - Actinomyces viscosus
KEGG pathway avc03030
Organism: Actinomyces viscosus (Prokaryotes > Bacteria > Actinomycetota > Actinomyces)
The steps and any description are KEGG's general ones. This genome's genes are matched to them by orthology.
Class: Genetic Information Processing > Replication and repair

[Genes]
- polC_2 (NCTC10951_01864): DNA polymerase III polC-type [K02342; EC 2.7.7.7]
- NCTC10951_02972: DNA polymerase III subunit epsilon [K02342; EC 2.7.7.7]
- NCTC10951_00032: DNA polymerase III subunit epsilon [K02342; EC 2.7.7.7]
- polC_1 (NCTC10951_00557): DNA polymerase III polC-type [K02342; EC 2.7.7.7]
- dnaE_2 (NCTC10951_01069): DNA polymerase III subunit alpha [K02337; EC 2.7.7.7]
- dnaX_2 (NCTC10951_02042): DNA polymerase III subunit tau [K02343; EC 2.7.7.7]
- dnaX_1 (NCTC10951_01927): DNA polymerase III subunit tau [K02341; EC 2.7.7.7]
- NCTC10951_00478: DNA polymerase III, delta subunit [K02340; EC 2.7.7.7]
- dnaN (NCTC10951_02292): DNA polymerase III subunit beta [K02338; EC 2.7.7.7]
- dnaB (NCTC10951_02258): Replicative DNA helicase [K02314; EC 5.6.2.3]
- dnaG (NCTC10951_00944): DNA primase [K02316; EC 2.7.7.101]
- ssb_2 (NCTC10951_02262): Helix-destabilizing protein [K03111]
- ssb_3 (NCTC10951_02704): Helix-destabilizing protein [K03111]
- ssb_1 (NCTC10951_00278): Helix-destabilizing protein [K03111]
- rnhA_2 (NCTC10951_02978): Ribonuclease HI [K03469; EC 3.1.26.4]
- rnhA_1 (NCTC10951_00038): Ribonuclease HI [K03469; EC 3.1.26.4]
- rnhB (NCTC10951_01161): Ribonuclease HII [K03470; EC 3.1.26.4]
- ligA (NCTC10951_00231): DNA ligase [K01972; EC 6.5.1.2]
